# Carotenoid biosynthesis - Flavobacterium panici
KEGG pathway fpb00906
Organism: Flavobacterium panici (Prokaryotes > Bacteria > Bacteroidota > Flavobacterium)
Derived from the reference map by orthology, which does not show that the pathway is active here.
Class: Metabolism > Metabolism of terpenoids and polyketides

Lycopene biosynthesis, geranylgeranyl-PP => lycopene (module M00097, complete in this genome):
1) Geranylgeranyl diphosphate => Prephytoene diphosphate. 2 Geranylgeranyl diphosphate <=> Diphosphate + Prephytoene diphosphate (R02065, EC 2.5.1.32). Catalysed by 15-cis-phytoene synthase: NLJ00_00355.
2) Prephytoene diphosphate => 15-cis-Phytoene. Prephytoene diphosphate <=> Diphosphate + 15-cis-Phytoene (R04218, EC 2.5.1.32). Catalysed by 15-cis-phytoene synthase: NLJ00_00355.
3) 15-cis-Phytoene => 15,9'-dicis-Phytofluene. Reaction R09653. No gene is listed for this step.
4) 15,9'-dicis-Phytofluene => 9,15,9'-tricis-zeta-Carotene. Reaction R09654. No gene is listed for this step.
5) 9,15,9'-tricis-zeta-Carotene => 9,9'-dicis-zeta-Carotene. Reaction R09655. No gene is listed for this step.
6) 9,9'-dicis-zeta-Carotene => 7,9,9'-tricis-Neurosporene. Reaction R09656. No gene is listed for this step.
7) 7,9,9'-tricis-Neurosporene => 7,9,7',9'-tetracis-Lycopene. Reaction R09658. No gene is listed for this step.
8) 7,9,7',9'-tetracis-Lycopene => Lycopene. Reaction R07512. No gene is listed for this step.
9) From the product of step 2: 15-cis-Phytoene => all-trans-Phytofluene. 15-cis-Phytoene + Acceptor <=> all-trans-Phytofluene + Reduced acceptor (R09692, EC 1.3.99.28, 1.3.99.29, 1.3.99.31). Catalysed by phytoene desaturase: crtI (NLJ00_00350).
10) all-trans-Phytofluene => all-trans-zeta-Carotene. all-trans-Phytofluene + Acceptor <=> all-trans-zeta-Carotene + Reduced acceptor (R04787, EC 1.3.99.28, 1.3.99.29, 1.3.99.31). Catalysed by phytoene desaturase: crtI.
11) all-trans-zeta-Carotene => all-trans-Neurosporene. all-trans-zeta-Carotene + Reduced acceptor + Oxygen <=> all-trans-Neurosporene + 2 H2O + Acceptor (R04798, EC 1.3.99.26, 1.3.99.28, 1.3.99.31). Catalysed by phytoene desaturase: crtI.
12) all-trans-Neurosporene => Lycopene. all-trans-Neurosporene + Reduced acceptor + Oxygen <=> Lycopene + Acceptor + 2 H2O (R04800, EC 1.3.99.26, 1.3.99.31). Catalysed by phytoene desaturase: crtI.

Zeaxanthin biosynthesis, lycopene => beta-carotene => zeaxanthin (module M01045, complete in this genome):
1) Lycopene <=> gamma-Carotene (R05341, EC 5.5.1.19). Catalysed by lycopene beta-cyclase: NLJ00_05000.
2) gamma-Carotene <=> beta-Carotene (R03824, EC 5.5.1.19). Catalysed by lycopene beta-cyclase: NLJ00_05000.
3) beta-Carotene => beta-Cryptoxanthin. beta-Carotene + 2 Reduced ferredoxin + H+ + Oxygen <=> beta-Cryptoxanthin + 2 Oxidized ferredoxin + H2O (R07558, EC 1.14.15.24). Catalysed by beta-carotene 3-hydroxylase: NLJ00_00360.
4) beta-Cryptoxanthin => Zeaxanthin. beta-Cryptoxanthin + 2 Reduced ferredoxin + H+ + Oxygen <=> Zeaxanthin + 2 Oxidized ferredoxin + H2O (R07559, EC 1.14.15.24). Catalysed by beta-carotene 3-hydroxylase: NLJ00_00360.

Lutein biosynthesis, plants, lycopene => lutein (module M01040, partly present):
1) Lycopene => delta-Carotene. Reaction R06963. No gene is listed for this step.
2) delta-Carotene <=> alpha-Carotene (R06962, EC 5.5.1.19). Catalysed by lycopene beta-cyclase: NLJ00_05000.
3) alpha-Carotene => Zeinoxanthin. alpha-Carotene + 2 Reduced ferredoxin + H+ + Oxygen <=> Zeinoxanthin + 2 Oxidized ferredoxin + H2O (R07530, EC 1.14.15.24). Catalysed by beta-carotene 3-hydroxylase: NLJ00_00360.
4) Zeinoxanthin => Lutein. Reaction R07531. No gene is listed for this step.

Further reactions:
- Canthaxanthin => Phoenicoxanthin. Canthaxanthin + 2 Reduced ferredoxin + H+ + Oxygen <=> Phoenicoxanthin + 2 Oxidized ferredoxin + H2O (R07568, EC 1.14.15.24). Catalysed by beta-carotene 3-hydroxylase: NLJ00_00360.
- Phoenicoxanthin => Astaxanthin. Phoenicoxanthin + 2 Reduced ferredoxin + H+ + Oxygen <=> Astaxanthin + 2 Oxidized ferredoxin + H2O (R07572, EC 1.14.15.24). Catalysed by beta-carotene 3-hydroxylase: NLJ00_00360.
- Prephytoene diphosphate => 15-cis-Phytoene. Prephytoene diphosphate <=> all-trans-Phytoene + Diphosphate (R07270, EC 2.5.1.32). Catalysed by 15-cis-phytoene synthase: NLJ00_00355.
- all-trans-Neurosporene <=> beta-Zeacarotene (R04801, EC 5.5.1.19). Catalysed by lycopene beta-cyclase: NLJ00_05000.
- beta-Zeacarotene <=> 7,8-Dihydro-beta-carotene (R07856, EC 5.5.1.19). Catalysed by lycopene beta-cyclase: NLJ00_05000.
- alpha-Cryptoxanthin => Lutein. alpha-Cryptoxanthin + 2 Reduced ferredoxin + H+ + Oxygen <=> Lutein + 2 Oxidized ferredoxin + H2O (R07851, EC 1.14.15.24). Catalysed by beta-carotene 3-hydroxylase: NLJ00_00360.
- Echinenone => 3'-Hydroxyechinenone. Echinenone + 2 Reduced ferredoxin + H+ + Oxygen <=> 3'-Hydroxyechinenone + 2 Oxidized ferredoxin + H2O (R07561, EC 1.14.15.24). Catalysed by beta-carotene 3-hydroxylase: NLJ00_00360.
- 3'-Hydroxyechinenone => Adonixanthin. 3'-Hydroxyechinenone + 2 Reduced ferredoxin + H+ + Oxygen <=> Adonixanthin + 2 Oxidized ferredoxin + H2O (R07569, EC 1.14.15.24). Catalysed by beta-carotene 3-hydroxylase: NLJ00_00360.
- Echinenone => 3-Hydroxyechinenone. Echinenone + 2 Reduced ferredoxin + H+ + Oxygen <=> 3-Hydroxyechinenone + 2 Oxidized ferredoxin + H2O (R07562, EC 1.14.15.24). Catalysed by beta-carotene 3-hydroxylase: NLJ00_00360.
- 3-Hydroxyechinenone => Adonixanthin. 3-Hydroxyechinenone + 2 Reduced ferredoxin + H+ + Oxygen <=> Adonixanthin + 2 Oxidized ferredoxin + H2O (R07570, EC 1.14.15.24). Catalysed by beta-carotene 3-hydroxylase: NLJ00_00360.

Modules complete in this genome:
- Lycopene biosynthesis, geranylgeranyl-PP => lycopene (M00097)
- Zeaxanthin biosynthesis, lycopene => beta-carotene => zeaxanthin (M01045)
